# Galactose metabolism - Lysobacter soli
KEGG pathway lsol00052
Organism: Lysobacter soli (Prokaryotes > Bacteria > other Gammaproteobacteria > Lysobacter)
Genes are placed on KEGG's reference pathway by orthology. The organism may not use every step.
Class: Metabolism > Carbohydrate metabolism

[Galactonate degradation, De Ley-Doudoroff pathway, galactonate => glycerate-3P (module M00552, partly present)]
(1) D-Galactonate => 2-Dehydro-3-deoxy-D-galactonate. D-Galactonate <=> 2-Dehydro-3-deoxy-D-galactonate + H2O (R03033, EC 4.2.1.6). Catalysed by galactonate dehydratase: dgoD (GOY17_09900).
(2) 2-Dehydro-3-deoxy-D-galactonate => 2-Dehydro-3-deoxy-6-phospho-D-galactonate. ATP + 2-Dehydro-3-deoxy-D-galactonate <=> ADP + 2-Dehydro-3-deoxy-6-phospho-D-galactonate (R03387, EC 2.7.1.58). Catalysed by 2-dehydro-3-deoxygalactonokinase: GOY17_09865.
(3) 2-Dehydro-3-deoxy-6-phospho-D-galactonate => D-Glyceraldehyde 3-phosphate. 2-Dehydro-3-deoxy-6-phospho-D-galactonate <=> Pyruvate + D-Glyceraldehyde 3-phosphate (R01064, EC 4.1.2.21). Catalysed by 2-dehydro-3-deoxyphosphogalactonate aldolase: GOY17_09895.
(4) D-Glyceraldehyde 3-phosphate => 3-Phospho-D-glyceroyl phosphate. D-Glyceraldehyde 3-phosphate + Orthophosphate + NAD+ <=> 3-Phospho-D-glyceroyl phosphate + NADH + H+ (R01061, EC 1.2.1.12). Catalysed by glyceraldehyde 3-phosphate dehydrogenase (phosphorylating): gap (GOY17_15790).
(5) 3-Phospho-D-glyceroyl phosphate => 3-Phospho-D-glycerate. Reaction R01512. No gene is listed for this step.

[Galactose degradation, Leloir pathway, galactose => alpha-D-glucose-1P (module M00632, partly present)]
(1) D-Galactose <=> alpha-D-Galactose (R10619, EC 5.1.3.3). Catalysed by aldose 1-epimerase: GOY17_02815, GOY17_09870.
(2) alpha-D-Galactose => alpha-D-Galactose 1-phosphate. Reaction R01092. No gene is listed for this step.
(3) alpha-D-Galactose 1-phosphate + UDP-glucose <=> UDP-alpha-D-galactose + D-Glucose 1-phosphate. Reaction R00955. No gene is listed for this step.
(4) UDP-alpha-D-galactose <=> UDP-glucose. UDP-glucose <=> UDP-alpha-D-galactose (R00291, EC 5.1.3.2). Catalysed by UDP-glucose 4-epimerase: galE (GOY17_03420), galE (GOY17_06750).

[Further reactions]
* D-Tagatose 6-phosphate <=> D-Tagatose 1,6-bisphosphate. D-Tagatose 6-phosphate + ATP <=> D-Tagatose 1,6-bisphosphate + ADP (R03236, EC 2.7.1.11). Catalysed by ATP-dependent phosphofructokinase / diphosphate-dependent phosphofructokinase: GOY17_16170.
* Lactose => alpha-D-Glucose + D-Galactose. Lactose + H2O <=> alpha-D-Glucose + D-Galactose (R01678, EC 3.2.1.23). Catalysed by beta-galactosidase: GOY17_02775.
* alpha-D-Glucose <=> alpha-D-Glucose 6-phosphate. ATP + alpha-D-Glucose <=> ADP + alpha-D-Glucose 6-phosphate (R01786, EC 2.7.1.2). Catalysed by glucokinase: GOY17_00810, glk (GOY17_07615), GOY17_15925.
* Galactan => D-Galactose. Galactan + H2O <=> D-Galactose + Galactan (R01105, EC 3.2.1.23). Catalysed by beta-galactosidase: GOY17_02775.
* Sucrose => D-Glucose + D-Fructose. Sucrose + H2O <=> D-Fructose + D-Glucose (R00801, EC 3.2.1.20). Catalysed by alpha-glucosidase: GOY17_06005, GOY17_17510.
* D-Glucose 1-phosphate <=> UDP-glucose. UTP + D-Glucose 1-phosphate <=> Diphosphate + UDP-glucose (R00289, EC 2.7.7.9). Catalysed by UTP--glucose-1-phosphate uridylyltransferase: galU (GOY17_08130).
* D-Glucose 1-phosphate <=> alpha-D-Glucose 6-phosphate (R00959, EC 5.4.2.2). Catalysed by phosphomannomutase / phosphoglucomutase: GOY17_17875.

[Compounds on the reference map, across all species]
UDP-glucose; D-Glucose; UDP-alpha-D-galactose; D-Fructose 6-phosphate; Sucrose; D-Fructose; D-Glucose 1-phosphate; Glycerone phosphate; Glycerol; D-Glyceraldehyde 3-phosphate; D-Galactose; myo-Inositol; D-Mannose; Lactose; alpha-D-Glucose; alpha-D-Galactose 1-phosphate; Raffinose; D-Glyceraldehyde; alpha-D-Glucose 6-phosphate; D-Sorbitol; D-Tagatose; D-Galactonate; alpha-D-Galactose; D-Tagatose 6-phosphate; D-Galactose 6-phosphate; N-Acetyl-D-galactosamine; 2-Dehydro-3-deoxy-D-galactonate; alpha-D-Galactosyl-(1->3)-1D-myo-inositol; 2-Dehydro-3-deoxy-6-phospho-D-galactonate; Stachyose; Galactitol; D-Galactosamine; D-Galactono-1,5-lactone; D-Galactono-1,4-lactone; UDP-alpha-D-galactofuranose; D-Tagatose 1,6-bisphosphate; Lactose 6'-phosphate; Melibiitol; Epimelibiose; 3-beta-D-Galactosyl-sn-glycerol; Melibiose; D-Gal alpha 1->6D-Gal alpha 1->6D-Glucose; Galactan; Galactitol 1-phosphate; N-Acetyl-D-galactosamine 6-phosphate; D-Galactosamine 6-phosphate

[Related pathways]
* Glycolysis / Gluconeogenesis; Pentose phosphate pathway; Pentose and glucuronate interconversions; Fructose and mannose metabolism; Amino sugar and nucleotide sugar metabolism
